Chloroalkane and chloroalkene degradation - Streptomyces kanamyceticus
KEGG pathway ska00625
Organism: Streptomyces kanamyceticus (Prokaryotes > Bacteria > Actinomycetota > Streptomyces)
Derived from the reference map by orthology, which does not show that the pathway is active here.
Class: Metabolism > Xenobiotics biodegradation and metabolism

[Reactions]
* Chloroacetaldehyde => Chloroacetic acid. Chloroacetaldehyde + NAD+ + H2O <=> Chloroacetic acid + NADH + H+ (R05286, EC 1.2.1.3). Catalysed by aldehyde dehydrogenase (NAD+): CP970_16060, CP970_19255, CP970_30625, CP970_34810.
* Chloroacetic acid => Glycolate. Chloroacetic acid + H2O <=> Glycolate + Hydrochloric acid (R05287, EC 3.8.1.2, 3.8.1.3). Catalysed by 2-haloacid dehalogenase: CP970_42085; haloacetate dehalogenase: CP970_19480.
* trans-3-Chloro-2-propene-1-ol => trans-3-Chloroallyl aldehyde. trans-3-Chloro-2-propene-1-ol + NAD+ <=> trans-3-Chloroallyl aldehyde + NADH + H+ (R05233, EC 1.1.1.1). Catalysed by S-(hydroxymethyl)glutathione dehydrogenase / alcohol dehydrogenase: CP970_30755, CP970_34815; acetaldehyde dehydrogenase / alcohol dehydrogenase: CP970_34560; alcohol dehydrogenase, propanol-preferring: CP970_38375.
* trans-3-Chloroallyl aldehyde => trans-3-Chloroacrylic acid. trans-3-Chloroallyl aldehyde + H2O <=> trans-3-Chloroacrylic acid + 2 H+ (R05237, EC 1.2.1.3). Catalysed by aldehyde dehydrogenase (NAD+): CP970_16060, CP970_19255, CP970_30625, CP970_34810.
* cis-3-Chloro-2-propene-1-ol => cis-3-Chloroallyl aldehyde. cis-3-Chloro-2-propene-1-ol + NAD+ <=> cis-3-Chloroallyl aldehyde + NADH + H+ (R05234, EC 1.1.1.1). Catalysed by S-(hydroxymethyl)glutathione dehydrogenase / alcohol dehydrogenase: CP970_30755, CP970_34815; acetaldehyde dehydrogenase / alcohol dehydrogenase: CP970_34560; alcohol dehydrogenase, propanol-preferring: CP970_38375.
* cis-3-Chloroallyl aldehyde => cis-3-Chloroacrylic acid. cis-3-Chloroallyl aldehyde + H2O <=> cis-3-Chloroacrylic acid + 2 H+ (R05238, EC 1.2.1.3). Catalysed by aldehyde dehydrogenase (NAD+): CP970_16060, CP970_19255, CP970_30625, CP970_34810.
